One subsystem of EMBL GEMs Nocardia crassostreae NBRC 100342, a genome-scale metabolic model of Nocardia crassostreae NBRC 100342: 3 reactions and 13 genes.
The model file names no subsystems; reactions are grouped by the subsystem or pathway that their identifiers have in BiGG, VMH, KEGG or MetaCyc, so a group may be only a fragment of its pathway.

1. Acetyl-CoA synthase (propionate), EC 6.2.1.17
   ATP + CoA + Propionate (n-C3:0) => AMP + Propanoyl-CoA + Diphosphate  (cytosol)
   Genes: WP_067537116.1 or WP_067542778.1 or WP_084528313.1 or WP_084529965.1

2. Propionyl-CoA carboxylase, EC 6.4.1.3
   ATP + Bicarbonate + Propanoyl-CoA => ADP + H+ + (S)-Methylmalonyl-CoA + Phosphate  (cytosol)
   Genes: (WP_067532011.1 and WP_067534917.1) or (WP_067541459.1 and WP_084529789.1) or (WP_067542790.1 and WP_067546959.1) or (WP_067544156.1 and WP_067546955.1) or (WP_067546955.1 and WP_067546959.1)

3. (S)-Methylmalonate semialdehyde:NAD+ oxidoreductase (CoA-propanoylating), EC 1.2.1.27
   CoA + NAD+ + (S)-Methylmalonate semialdehyde => CO2 + NADH + Propanoyl-CoA  (cytosol)
   Genes: WP_067548642.1

Genes: WP_067537116.1, WP_067542778.1, WP_084528313.1, WP_084529965.1, WP_067548642.1, WP_067532011.1, WP_067534917.1, WP_067541459.1, WP_084529789.1, WP_067542790.1, WP_067546959.1, WP_067544156.1, WP_067546955.1

Subsystem: Propanoate metabolism